One subsystem of AGORA2 Lachnospiraceae nov ERR1204066, a genome-scale metabolic model of Lachnospiraceae nov ERR1204066, version 2.01: 9 reactions and 5 genes.
Reactions are grouped by the subsystem they have in other AGORA2 strains.

reaction | equation | compartment | EC | gene rule | PMID
acetyl-CoA C-acyltransferase (butanoyl-CoA) (r) | Acetyl-CoA + Butanoyl-CoA <-> 3-Oxohexanoyl-CoA + Coenzyme A | cytoplasm | 2.3.1.16 | ERR1204066.contigs.RAST.CDS.2569 or ERR1204066.contigs.RAST.CDS.2569 | -
acetyl-CoA C-acyltransferase (hexanoyl-CoA) (r) | Acetyl-CoA + Hexanoyl-CoA (n-C6:0CoA) <-> 3-Oxooctanoyl-CoA + Coenzyme A | cytoplasm | 2.3.1.16 | ERR1204066.contigs.RAST.CDS.2569 | -
acetyl-CoA C-acyltransferase (octanoyl-CoA) (r) | Acetyl-CoA + Octanoyl-CoA (n-C8:0CoA) <-> 3-Oxodecanoyl-CoA + Coenzyme A | cytoplasm | 2.3.1.16 | ERR1204066.contigs.RAST.CDS.2569 | -
acetyl-CoA C-acyltransferase (decanoyl-CoA) (r) | Acetyl-CoA + Decanoyl-CoA (n-C10:0CoA) <-> 3-Oxododecanoyl-CoA + Coenzyme A | cytoplasm | 2.3.1.16 | ERR1204066.contigs.RAST.CDS.2569 | -
acetyl-CoA C-acyltransferase (dodecanoyl-CoA) (r) | Acetyl-CoA + Dodecanoyl-CoA (n-C12:0CoA) <-> 3-Oxotetradecanoyl-CoA + Coenzyme A | cytoplasm | 2.3.1.16 | ERR1204066.contigs.RAST.CDS.2569 | -
acetyl-CoA C-acyltransferase (tetradecanoyl-CoA) (r) | Acetyl-CoA + Tetradecanoyl-CoA (n-C14:0CoA) <-> 3-oxopalmitoyl-CoA(4-) + Coenzyme A | cytoplasm | 2.3.1.16 | ERR1204066.contigs.RAST.CDS.2569 | -
Acetyl Coenzyme A Carboxylase | Acetyl-CoA + ATP + Bicarbonate -> ADP + proton + Malonyl-CoA + hydrogenphosphate | cytoplasm | 6.4.1.2 | ERR1204066.contigs.RAST.CDS.1976 | -
Malonyl Coenzyme A-Acp Transacylase | acyl carrier protein + Malonyl-CoA <-> Coenzyme A + Malonyl-[acyl-carrier protein] | cytoplasm | 2.3.1.85 | ERR1204066.contigs.RAST.CDS.383 | -
Acetyl Coenzyme A Acp Transacylase | acyl carrier protein + Acetyl-CoA <-> Acetyl-ACP + Coenzyme A | cytoplasm | 2.3.1.38 | ERR1204066.contigs.RAST.CDS.381 and ERR1204066.contigs.RAST.CDS.386 | -

Genes: ERR1204066.contigs.RAST.CDS.2569, ERR1204066.contigs.RAST.CDS.1976, ERR1204066.contigs.RAST.CDS.381, ERR1204066.contigs.RAST.CDS.386, ERR1204066.contigs.RAST.CDS.383

Subsystem: Fatty acid oxidation